Teichoic acid biosynthesis in Paenibacillus typhae

Class: Cell wall biogenesis. Proteins placed by automatic annotation (unreviewed entries).

Member: N-acetylglucosaminyldiphosphoundecaprenol N-acetyl-beta-D-mannosaminyltransferase (EC 2.4.1.187). Genes: SAMN05216192_10876 (A0A1G8N991)
  UDP-N-acetyl-alpha-D-mannosamine + N-acetyl-alpha-D-glucosaminyl-di-trans,octa-cis-undecaprenyl diphosphate = N-acetyl-beta-D-mannosaminyl-(1->4)-N-acetyl-alpha-D-glucosaminyl di-trans,octa-cis-undecaprenyl diphosphate + UDP + H(+) [RHEA:16053]
